Malonyl-CoA biosynthesis in Rhamnella rubrinervis

Class: Lipid metabolism. Proteins placed by automatic annotation (unreviewed entries).

Sub-pathway: malonyl-CoA from acetyl-CoA
Step 1 of 1: biotin carboxylase (EC 6.3.4.14). Genes: FNV43_RR20031 (A0A8K0GU77)
  N(6)-biotinyl-L-lysyl-[protein] + hydrogencarbonate + ATP = N(6)-carboxybiotinyl-L-lysyl-[protein] + ADP + phosphate + H(+) [RHEA:13501]
Step 1 of 1: biotin carboxylase (EC 6.3.4.14); acetyl-CoA carboxylase (EC 6.4.1.2). Genes: FNV43_RR10946 (A0A8K0H562)
  N(6)-biotinyl-L-lysyl-[protein] + hydrogencarbonate + ATP = N(6)-carboxybiotinyl-L-lysyl-[protein] + ADP + phosphate + H(+) [RHEA:13501]
  hydrogencarbonate + acetyl-CoA + ATP = malonyl-CoA + ADP + phosphate + H(+) [RHEA:11308]
